Biosynthesis of siderophore group nonribosomal peptides - Microbispora hainanensis
KEGG pathway mhai01053
Organism: Microbispora hainanensis (Prokaryotes > Bacteria > Actinomycetota > Microbispora)
Derived from the reference map by orthology, which does not show that the pathway is active here.
Class: Metabolism > Metabolism of terpenoids and polyketides

[Reactions]
* Chorismate <=> Isochorismate (R01717, EC 5.4.4.2). Catalysed by menaquinone-specific isochorismate synthase: OHB01_30205.
* 2,3-Dihydroxybenzoate => Enterochelin. 6 ATP + 3 2,3-Dihydroxybenzoate + 3 L-Serine <=> Enterochelin + 6 AMP + 6 Diphosphate (R07644, EC 6.3.2.14). Catalysed by enterobactin synthetase component D / holo-[acyl-carrier protein] synthase: OHB01_30775.
